A KEGG organism pathway
Organism: Rubellicoccus peritrichatus (Prokaryotes > Bacteria > Verrucomicrobiota > Rubellicoccus)
Genes are placed on KEGG's reference pathway by orthology. The organism may not use every step.

Genes:
- RZN69_05135: sigma-54 dependent transcriptional regulator [K10912]
- trpE (RZN69_02745): anthranilate synthase component I [K01657; EC 4.1.3.27]
- RZN69_02605: aminodeoxychorismate/anthranilate synthase component II [K01658; EC 4.1.3.27]
- RZN69_16155: 3-deoxy-7-phosphoheptulonate synthase [K01626; EC 2.5.1.54]
- RZN69_10155: glutamate decarboxylase [K01580; EC 4.1.1.15]
- RZN69_05400: class I adenylate-forming enzyme family protein [K01897; EC 6.2.1.3]
- RZN69_06260: AMP-binding protein [K01897; EC 6.2.1.3]
- RZN69_17055: AMP-binding protein [K01897; EC 6.2.1.3]
- RZN69_06215: methyltransferase domain-containing protein [K20331; EC 2.1.1.349]
- ribD (RZN69_01525): bifunctional diaminohydroxyphosphoribosylaminopyrimidine deaminase/5-amino-6-(5-phosphoribosylamino)uracil reductase RibD [K11752; EC 3.5.4.26, 1.1.1.193]
- RZN69_01950: efflux transporter outer membrane subunit [K18139]
- RZN69_15035: peptide ABC transporter substrate-binding protein [K15580]
- RZN69_14130: ABC transporter permease subunit [K15581]
- RZN69_14125: ABC transporter permease [K15582]
- RZN69_20190: ABC transporter ATP-binding protein [K15583]
- RZN69_20175: ABC transporter substrate-binding protein [K02035]
- RZN69_20200: ATP-binding cassette domain-containing protein [K02032]
- yidC (RZN69_02785): membrane protein insertase YidC [K03217]
- secD (RZN69_15890): protein translocase subunit SecD [K12257]
- secE (RZN69_19930): preprotein translocase subunit SecE [K03073]
- secG (RZN69_09775): preprotein translocase subunit SecG [K03075]
- secY (RZN69_10435): preprotein translocase subunit SecY [K03076]
- yajC (RZN69_15895): preprotein translocase subunit YajC [K03210]
- secA (RZN69_18915): preprotein translocase subunit SecA [K03070; EC 7.4.2.8]
- ftsY (RZN69_06085): signal recognition particle-docking protein FtsY [K03110]
- ffh (RZN69_13090): signal recognition particle protein [K03106; EC 3.6.5.4]

The pathway described above: Quorum sensing - Rubellicoccus peritrichatus
KEGG pathway puo02024
Class: Cellular Processes > Cellular community - prokaryotes
